L-proline biosynthesis in Siphonobacter curvatus

Class: Amino-acid biosynthesis. Proteins placed by automatic annotation (unreviewed entries).

Sub-pathway: L-glutamate 5-semialdehyde from L-glutamate
Step 2 of 2: glutamate-5-semialdehyde dehydrogenase (EC 1.2.1.41). Genes: proA (C5O19_06000, A0A2S7INH1)
  L-glutamate 5-semialdehyde + phosphate + NADP(+) = L-glutamyl 5-phosphate + NADPH + H(+) [RHEA:19541]

Sub-pathway: L-proline from L-glutamate 5-semialdehyde
Step 1 of 1: pyrroline-5-carboxylate reductase (EC 1.5.1.2). Genes: proC (C5O19_18470, A0A2S7IJG6)
  L-proline + NAD(+) = (S)-1-pyrroline-5-carboxylate + NADH + 2 H(+) [RHEA:14105]
  L-proline + NADP(+) = (S)-1-pyrroline-5-carboxylate + NADPH + 2 H(+) [RHEA:14109]

Not placed at a step:
Other members. Genes: rocD (C5O19_17925, A0A2S7IIY5)
